# Nucleotide metabolism > pyrimidines > ribonucleotide anabolism > dihydroorotase

Organism: Galdieria sulphuraria
Source: MapMan bin assignment (Mercator4 X4, Ensembl Plants 39)

Genes assigned to this bin (1):
- Gasu_14330 (dihydroorotase)

Identifier: 6.2.1.3
Parent bin: Nucleotide metabolism > pyrimidines > ribonucleotide anabolism
